ecModel_batch_curated (Yeast-Species-GEMs, ec_Saccharomyces_eubayanus_GEM): Biosynthesis of secondary metabolites (part 6 of 6)
Organism: Saccharomyces eubayanus
846 reactions and 267 genes.

- 2 hydrogen peroxide [peroxisome] + 2.2222e-09 prot_A0A0L8RPJ1 [cytoplasm] → 2 H2O [peroxisome] + oxygen [peroxisome]. catalase (No1), encoded by A0A0L8RPJ1_SACEU.
- formaldehyde + glutathione + NAD + 3.1458e-06 prot_A0A0L8RL32 → H+ + NADH + S-formylglutathione in the cytoplasm. formaldehyde dehydrogenase (No1), encoded by A0A0L8RL32_SACEU.
- glycogen + phosphate + 5.5006e-06 prot_A0A0L8RAK3 → D-glucose 1-phosphate in the cytoplasm. glycogen phosphorylase (No1), encoded by A0A0L8RAK3_SACEU.
- ATP + D-fructose → pmet_r_0533 in the cytoplasm. hexokinase (D-fructose:ATP) (arm), encoded by A0A0L8RIF7_SACEU or A0A0L8RF89_SACEU or A0A0L8RL34_SACEU.
- pmet_r_0533 + 4.9781e-06 prot_A0A0L8RIF7 → ADP + D-fructose 6-phosphate + H+ in the cytoplasm. hexokinase (D-fructose:ATP) (No1), encoded by A0A0L8RIF7_SACEU.
- pmet_r_0533 + 4.9781e-06 prot_A0A0L8RF89 → ADP + D-fructose 6-phosphate + H+ in the cytoplasm. hexokinase (D-fructose:ATP) (No2), encoded by A0A0L8RF89_SACEU.
- pmet_r_0533 + 4.9781e-06 prot_A0A0L8RL34 → ADP + D-fructose 6-phosphate + H+ in the cytoplasm. hexokinase (D-fructose:ATP) (No3), encoded by A0A0L8RL34_SACEU.
- ATP + D-mannose → pmet_r_0535 in the cytoplasm. hexokinase (D-mannose:ATP) (arm), encoded by A0A0L8RIF7_SACEU or A0A0L8RF89_SACEU or A0A0L8RL34_SACEU.
- 4.9781e-06 prot_A0A0L8RIF7 + pmet_r_0535 → ADP + D-mannose 6-phosphate + H+ in the cytoplasm. hexokinase (D-mannose:ATP) (No1), encoded by A0A0L8RIF7_SACEU.
- 4.9781e-06 prot_A0A0L8RF89 + pmet_r_0535 → ADP + D-mannose 6-phosphate + H+ in the cytoplasm. hexokinase (D-mannose:ATP) (No2), encoded by A0A0L8RF89_SACEU.
- 4.9781e-06 prot_A0A0L8RL34 + pmet_r_0535 → ADP + D-mannose 6-phosphate + H+ in the cytoplasm. hexokinase (D-mannose:ATP) (No3), encoded by A0A0L8RL34_SACEU.
- isocitrate + NADP(+) → pmet_r_0661 in the peroxisome. isocitrate dehydrogenase (NADP+), peroxisomal (arm), encoded by A0A0L8RER2_SACEU or A0A0L8RD82_SACEU or A0A0L8RMC1_SACEU.
- 4.7646e-06 prot_A0A0L8RER2 [cytoplasm] + pmet_r_0661 [peroxisome] → 2-oxoglutarate [peroxisome] + CO2 [peroxisome] + NADPH [peroxisome]. isocitrate dehydrogenase (NADP+), peroxisomal (No1), encoded by A0A0L8RER2_SACEU.
- 4.7646e-06 prot_A0A0L8RD82 [cytoplasm] + pmet_r_0661 [peroxisome] → 2-oxoglutarate [peroxisome] + CO2 [peroxisome] + NADPH [peroxisome]. isocitrate dehydrogenase (NADP+), peroxisomal (No2), encoded by A0A0L8RD82_SACEU.
- 4.7646e-06 prot_A0A0L8RMC1 [cytoplasm] + pmet_r_0661 [peroxisome] → 2-oxoglutarate [peroxisome] + CO2 [peroxisome] + NADPH [peroxisome]. isocitrate dehydrogenase (NADP+), peroxisomal (No3), encoded by A0A0L8RMC1_SACEU.
- ATP + dADP + 1.3323e-07 prot_A0A0L8RFN4 → ADP + dATP in the cytoplasm. nucleoside diphosphate kinase (No1), encoded by A0A0L8RFN4_SACEU.
- ATP + dCDP + 1.3323e-07 prot_A0A0L8RFN4 → ADP + dCTP in the cytoplasm. nucleoside diphosphate kinase (No1), encoded by A0A0L8RFN4_SACEU.
- ATP + dGDP + 1.3323e-07 prot_A0A0L8RFN4 → ADP + dGTP in the cytoplasm. nucleoside diphosphate kinase (No1), encoded by A0A0L8RFN4_SACEU.
- ATP + dTDP + 2.0886e-05 prot_A0A0L8RFN4 → ADP + dTTP in the cytoplasm. nucleoside diphosphate kinase (No1), encoded by A0A0L8RFN4_SACEU.
- ATP + GDP + 1.3323e-07 prot_A0A0L8RFN4 → ADP + GTP in the cytoplasm. nucleoside diphosphate kinase (No1), encoded by A0A0L8RFN4_SACEU.
- ATP + IDP + 1.3323e-07 prot_A0A0L8RFN4 → ADP + ITP in the cytoplasm. nucleoside diphosphate kinase (No1), encoded by A0A0L8RFN4_SACEU.
- ATP + UDP + 1.3323e-07 prot_A0A0L8RFN4 → ADP + UTP in the cytoplasm. nucleoside-diphosphate kinase (ATP:UDP) (No1), encoded by A0A0L8RFN4_SACEU.
- 2 5-aminolevulinate + 1.7253e-05 prot_A0A0L8RJ32 → H+ + 2 H2O + porphobilinogen in the cytoplasm. porphobilinogen synthase (No1), encoded by A0A0L8RJ32_SACEU.
- H2O + 4 porphobilinogen → 4 ammonium + preuroporphyrinogen in the cytoplasm. hydroxymethylbilane synthase (EC 2.5.1.61), encoded by A0A0L8RL77_SACEU.
- preuroporphyrinogen → H2O + uroporphyrinogen III in the cytoplasm. uroporphyrinogen-III synthase (EC 4.2.1.75), encoded by A0A0L8RBF1_SACEU.
- 4 H+ + uroporphyrinogen III + 0.00087627 prot_A0A0L8RP06 → 4 CO2 + coproporphyrinogen III in the cytoplasm. uroporphyrinogen decarboxylase (uroporphyrinogen III) (No1), encoded by A0A0L8RP06_SACEU.
- coproporphyrinogen III + 2 H+ + oxygen → 2 CO2 + 2 H2O + protoporphyrinogen in the cytoplasm. coproporphyrinogen oxidase (O2 required) (EC 1.3.3.3), encoded by A0A0L8RMW2_SACEU.
- FAD [mitochondrion] + L-proline [mitochondrion] + 0.00015319 prot_A0A0L8REI8 [cytoplasm] → 1-pyrroline-5-carboxylate [mitochondrion] + FADH2 [mitochondrion]. proline oxidase (NAD) (No1), encoded by A0A0L8REI8_SACEU.
- 3 oxygen [mitochondrion] + 2 protoporphyrinogen [mitochondrion] + 4.6296e-05 prot_A0A0L8RKD8 [cytoplasm] → 6 H2O [mitochondrion] + 2 protoporphyrin [mitochondrion]. protoporphyrinogen oxidase (No1), encoded by A0A0L8RKD8_SACEU.
- iron(2+) [mitochondrion] + protoporphyrin [mitochondrion] + 0.00092593 prot_A0A0L8RBB5 [cytoplasm] → ferroheme b [mitochondrion] + 2 H+ [mitochondrion]. ferrochelatase (No1), encoded by A0A0L8RBB5_SACEU.
- nicotinamide ribose + phosphate + 4.9603e-06 prot_A0A0L8REU9 + 4.9603e-06 prot_A0A0L8REN9 + 4.9603e-06 prot_A0A0L8RPK1 → alpha-D-ribose 1-phosphate(2-) + H+ + nicotinamide in the cytoplasm. purine-nucleoside phosphorylase (No1), encoded by A0A0L8RPK1_SACEU and A0A0L8REU9_SACEU and A0A0L8REN9_SACEU.
- 3-hexaprenyl-4,5-dihydroxybenzoic acid [mitochondrion] + S-adenosyl-L-methionine [mitochondrion] + 3.9683e-05 prot_A0A0L8RCT4 [cytoplasm] + 3.9683e-05 prot_A0A0L8REN1 [cytoplasm] + 3.9683e-05 prot_A0A0L8RHQ7 [cytoplasm] + 3.9683e-05 prot_A0A0L8RIX4 [cytoplasm] + 3.9683e-05 prot_A0A0L8RK88 [cytoplasm] → 3-hexaprenyl-4-hydroxy-5-methoxybenzoic acid [mitochondrion] + H+ [mitochondrion] + S-adenosyl-L-homocysteine [mitochondrion]. S-adenosyl-L-methionine:3-hexaprenyl-4,5-dihydroxylate O-methyltransferase (No1), encoded by A0A0L8RIX4_SACEU and A0A0L8RK88_SACEU and A0A0L8REN1_SACEU and A0A0L8RCT4_SACEU and A0A0L8RHQ7_SACEU.
- 5,10-methenyl-THF [mitochondrion] + H2O [mitochondrion] + 3.0899e-07 prot_A0A0L8RDK2 [cytoplasm] + 3.0899e-07 prot_A0A0L8RKX5 [cytoplasm] + 3.0899e-07 prot_A0A0L8RNY4 [cytoplasm] + 3.0899e-07 prot_A0A0L8RPE1 [cytoplasm] → 5-formyltetrahydrofolic acid [mitochondrion] + H+ [mitochondrion]. tetrahydrofolate aminomethyltransferase (No1), encoded by A0A0L8RPE1_SACEU and A0A0L8RNY4_SACEU and A0A0L8RKX5_SACEU and A0A0L8RDK2_SACEU.
- lauroyl-CoA [endoplasmic reticulum membrane] + malonyl-CoA [endoplasmic reticulum membrane] + H+ [endoplasmic reticulum membrane] + 3.8052e-05 prot_A0A0L8RG70 [cytoplasm] → CO2 [endoplasmic reticulum membrane] + CoA [endoplasmic reticulum membrane] + 3-oxotetradecanoyl-CoA [endoplasmic reticulum membrane]. elongase I (3-oxotetradecanoyl-CoA) (No1), encoded by A0A0L8RG70_SACEU.
- H+ [mitochondrial membrane] + phosphatidyl-L-serine (1-16:0, 2-16:1) [mitochondrial membrane] + 0.0052083 prot_A0A0L8RC11 [cytoplasm] → CO2 [mitochondrial membrane] + phosphatidylethanolamine (1-16:0, 2-16:1) [mitochondrial membrane]. PS decarboxylase (1-16:0, 2-16:1), mitochondrial membrane (No1), encoded by A0A0L8RC11_SACEU.
- H+ [mitochondrial membrane] + phosphatidyl-L-serine (1-16:1, 2-16:1) [mitochondrial membrane] + 0.0052083 prot_A0A0L8RC11 [cytoplasm] → CO2 [mitochondrial membrane] + phosphatidylethanolamine (1-16:1, 2-16:1) [mitochondrial membrane]. PS decarboxylase (1-16:1, 2-16:1), mitochondrial membrane (No1), encoded by A0A0L8RC11_SACEU.
- H+ [mitochondrial membrane] + phosphatidyl-L-serine (1-18:0, 2-16:1) [mitochondrial membrane] + 0.0052083 prot_A0A0L8RC11 [cytoplasm] → CO2 [mitochondrial membrane] + phosphatidylethanolamine (1-18:0, 2-16:1) [mitochondrial membrane]. PS decarboxylase (1-18:0, 2-16:1), mitochondrial membrane (No1), encoded by A0A0L8RC11_SACEU.
- H+ [mitochondrial membrane] + phosphatidyl-L-serine (1-18:1, 2-16:1) [mitochondrial membrane] + 0.0052083 prot_A0A0L8RC11 [cytoplasm] → CO2 [mitochondrial membrane] + phosphatidylethanolamine (1-18:1, 2-16:1) [mitochondrial membrane]. PS decarboxylase (1-18:1, 2-16:1), mitochondrial membrane (No1), encoded by A0A0L8RC11_SACEU.
- H+ [mitochondrial membrane] + phosphatidyl-L-serine (1-16:0, 2-18:1) [mitochondrial membrane] + 0.0052083 prot_A0A0L8RC11 [cytoplasm] → CO2 [mitochondrial membrane] + phosphatidylethanolamine (1-16:0, 2-18:1) [mitochondrial membrane]. PS decarboxylase (1-16:0, 2-18:1), mitochondrial membrane (No1), encoded by A0A0L8RC11_SACEU.
- H+ [mitochondrial membrane] + phosphatidyl-L-serine (1-16:1, 2-18:1) [mitochondrial membrane] + 0.0052083 prot_A0A0L8RC11 [cytoplasm] → CO2 [mitochondrial membrane] + phosphatidylethanolamine (1-16:1, 2-18:1) [mitochondrial membrane]. PS decarboxylase (1-16:1, 2-18:1), mitochondrial membrane (No1), encoded by A0A0L8RC11_SACEU.
- H+ [mitochondrial membrane] + phosphatidyl-L-serine (1-18:0, 2-18:1) [mitochondrial membrane] + 0.0052083 prot_A0A0L8RC11 [cytoplasm] → CO2 [mitochondrial membrane] + phosphatidylethanolamine (1-18:0, 2-18:1) [mitochondrial membrane]. PS decarboxylase (1-18:0, 2-18:1), mitochondrial membrane (No1), encoded by A0A0L8RC11_SACEU.
- H+ [mitochondrial membrane] + phosphatidyl-L-serine (1-18:1, 2-18:1) [mitochondrial membrane] + 0.0052083 prot_A0A0L8RC11 [cytoplasm] → CO2 [mitochondrial membrane] + phosphatidylethanolamine (1-18:1, 2-18:1) [mitochondrial membrane]. PS decarboxylase (1-18:1, 2-18:1), mitochondrial membrane (No1), encoded by A0A0L8RC11_SACEU.
- phosphatidyl-L-serine (1-16:0, 2-16:1) [Golgi membrane] + H+ [Golgi membrane] + 0.0052083 prot_A0A0L8RJM9 [cytoplasm] → CO2 [Golgi membrane] + phosphatidylethanolamine (1-16:0, 2-16:1) [Golgi membrane]. PS decarboxylase (1-16:0, 2-16:1), Golgi membrane (No1), encoded by A0A0L8RJM9_SACEU.
- H+ [Golgi membrane] + phosphatidyl-L-serine (1-16:1, 2-16:1) [Golgi membrane] + 0.0052083 prot_A0A0L8RJM9 [cytoplasm] → CO2 [Golgi membrane] + phosphatidylethanolamine (1-16:1, 2-16:1) [Golgi membrane]. PS decarboxylase (1-16:1, 2-16:1), Golgi membrane (No1), encoded by A0A0L8RJM9_SACEU.
- H+ [Golgi membrane] + phosphatidyl-L-serine (1-18:0, 2-16:1) [Golgi membrane] + 0.0052083 prot_A0A0L8RJM9 [cytoplasm] → CO2 [Golgi membrane] + phosphatidylethanolamine (1-18:0, 2-16:1) [Golgi membrane]. PS decarboxylase (1-18:0, 2-16:1), Golgi membrane (No1), encoded by A0A0L8RJM9_SACEU.
- H+ [Golgi membrane] + phosphatidyl-L-serine (1-18:1, 2-16:1) [Golgi membrane] + 0.0052083 prot_A0A0L8RJM9 [cytoplasm] → CO2 [Golgi membrane] + phosphatidylethanolamine (1-18:1, 2-16:1) [Golgi membrane]. PS decarboxylase (1-18:1, 2-16:1), Golgi membrane (No1), encoded by A0A0L8RJM9_SACEU.
- H+ [Golgi membrane] + phosphatidyl-L-serine (1-16:0, 2-18:1) [Golgi membrane] + 0.0052083 prot_A0A0L8RJM9 [cytoplasm] → CO2 [Golgi membrane] + phosphatidylethanolamine (1-16:0, 2-18:1) [Golgi membrane]. PS decarboxylase (1-16:0, 2-18:1), Golgi membrane (No1), encoded by A0A0L8RJM9_SACEU.
- H+ [Golgi membrane] + phosphatidyl-L-serine (1-16:1, 2-18:1) [Golgi membrane] + 0.0052083 prot_A0A0L8RJM9 [cytoplasm] → CO2 [Golgi membrane] + phosphatidylethanolamine (1-16:1, 2-18:1) [Golgi membrane]. PS decarboxylase (1-16:1, 2-18:1), Golgi membrane (No1), encoded by A0A0L8RJM9_SACEU.
- H+ [Golgi membrane] + phosphatidyl-L-serine (1-18:0, 2-18:1) [Golgi membrane] + 0.0052083 prot_A0A0L8RJM9 [cytoplasm] → CO2 [Golgi membrane] + phosphatidylethanolamine (1-18:0, 2-18:1) [Golgi membrane]. PS decarboxylase (1-18:0, 2-18:1), Golgi membrane (No1), encoded by A0A0L8RJM9_SACEU.
- H+ [Golgi membrane] + phosphatidyl-L-serine (1-18:1, 2-18:1) [Golgi membrane] + 0.0052083 prot_A0A0L8RJM9 [cytoplasm] → CO2 [Golgi membrane] + phosphatidylethanolamine (1-18:1, 2-18:1) [Golgi membrane]. PS decarboxylase (1-18:1, 2-18:1), Golgi membrane (No1), encoded by A0A0L8RJM9_SACEU.
- phosphatidyl-L-serine (1-16:0, 2-16:1) [vacuolar membrane] + H+ [vacuolar membrane] + 0.0052083 prot_A0A0L8RJM9 [cytoplasm] → CO2 [vacuolar membrane] + phosphatidylethanolamine (1-16:0, 2-16:1) [vacuolar membrane]. PS decarboxylase (1-16:0, 2-16:1), vacuolar membrane (No1), encoded by A0A0L8RJM9_SACEU.
- H+ [vacuolar membrane] + phosphatidyl-L-serine (1-16:1, 2-16:1) [vacuolar membrane] + 0.0052083 prot_A0A0L8RJM9 [cytoplasm] → CO2 [vacuolar membrane] + phosphatidylethanolamine (1-16:1, 2-16:1) [vacuolar membrane]. PS decarboxylase (1-16:1, 2-16:1), vacuolar membrane (No1), encoded by A0A0L8RJM9_SACEU.
- H+ [vacuolar membrane] + phosphatidyl-L-serine (1-18:0, 2-16:1) [vacuolar membrane] + 0.0052083 prot_A0A0L8RJM9 [cytoplasm] → CO2 [vacuolar membrane] + phosphatidylethanolamine (1-18:0, 2-16:1) [vacuolar membrane]. PS decarboxylase (1-18:0, 2-16:1), vacuolar membrane (No1), encoded by A0A0L8RJM9_SACEU.
- H+ [vacuolar membrane] + phosphatidyl-L-serine (1-18:1, 2-16:1) [vacuolar membrane] + 0.0052083 prot_A0A0L8RJM9 [cytoplasm] → CO2 [vacuolar membrane] + phosphatidylethanolamine (1-18:1, 2-16:1) [vacuolar membrane]. PS decarboxylase (1-18:1, 2-16:1), vacuolar membrane (No1), encoded by A0A0L8RJM9_SACEU.
- H+ [vacuolar membrane] + phosphatidyl-L-serine (1-16:0, 2-18:1) [vacuolar membrane] + 0.0052083 prot_A0A0L8RJM9 [cytoplasm] → CO2 [vacuolar membrane] + phosphatidylethanolamine (1-16:0, 2-18:1) [vacuolar membrane]. PS decarboxylase (1-16:0, 2-18:1), vacuolar membrane (No1), encoded by A0A0L8RJM9_SACEU.
- H+ [vacuolar membrane] + phosphatidyl-L-serine (1-16:1, 2-18:1) [vacuolar membrane] + 0.0052083 prot_A0A0L8RJM9 [cytoplasm] → CO2 [vacuolar membrane] + phosphatidylethanolamine (1-16:1, 2-18:1) [vacuolar membrane]. PS decarboxylase (1-16:1, 2-18:1), vacuolar membrane (No1), encoded by A0A0L8RJM9_SACEU.
- H+ [vacuolar membrane] + phosphatidyl-L-serine (1-18:0, 2-18:1) [vacuolar membrane] + 0.0052083 prot_A0A0L8RJM9 [cytoplasm] → CO2 [vacuolar membrane] + phosphatidylethanolamine (1-18:0, 2-18:1) [vacuolar membrane]. PS decarboxylase (1-18:0, 2-18:1), vacuolar membrane (No1), encoded by A0A0L8RJM9_SACEU.
- H+ [vacuolar membrane] + phosphatidyl-L-serine (1-18:1, 2-18:1) [vacuolar membrane] + 0.0052083 prot_A0A0L8RJM9 [cytoplasm] → CO2 [vacuolar membrane] + phosphatidylethanolamine (1-18:1, 2-18:1) [vacuolar membrane]. PS decarboxylase (1-18:1, 2-18:1), vacuolar membrane (No1), encoded by A0A0L8RJM9_SACEU.
- phosphatidylcholine (1-16:0, 2-16:1) [cell envelope] + H2O [cell envelope] + 0.00029869 prot_A0A0L8RFW9 [cytoplasm] → choline [cell envelope] + H+ [cell envelope] + phosphatidate (1-16:0, 2-16:1) [cell envelope]. PC phospholipase D (1-16:0, 2-16:1), cell envelope (No1), encoded by A0A0L8RFW9_SACEU.
- H2O [cell envelope] + phosphatidylcholine (1-16:1, 2-16:1) [cell envelope] + 0.00029869 prot_A0A0L8RFW9 [cytoplasm] → choline [cell envelope] + H+ [cell envelope] + phosphatidate (1-16:1, 2-16:1) [cell envelope]. PC phospholipase D (1-16:1, 2-16:1), cell envelope (No1), encoded by A0A0L8RFW9_SACEU.
- H2O [cell envelope] + phosphatidylcholine (1-18:0, 2-16:1) [cell envelope] + 0.00029869 prot_A0A0L8RFW9 [cytoplasm] → choline [cell envelope] + H+ [cell envelope] + phosphatidate (1-18:0, 2-16:1) [cell envelope]. PC phospholipase D (1-18:0, 2-16:1), cell envelope (No1), encoded by A0A0L8RFW9_SACEU.
- H2O [cell envelope] + phosphatidylcholine (1-18:1, 2-16:1) [cell envelope] + 0.00029869 prot_A0A0L8RFW9 [cytoplasm] → choline [cell envelope] + H+ [cell envelope] + phosphatidate (1-18:1, 2-16:1) [cell envelope]. PC phospholipase D (1-18:1, 2-16:1), cell envelope (No1), encoded by A0A0L8RFW9_SACEU.
- H2O [cell envelope] + phosphatidylcholine (1-16:0, 2-18:1) [cell envelope] + 0.00029869 prot_A0A0L8RFW9 [cytoplasm] → choline [cell envelope] + H+ [cell envelope] + phosphatidate (1-16:0, 2-18:1) [cell envelope]. PC phospholipase D (1-16:0, 2-18:1), cell envelope (No1), encoded by A0A0L8RFW9_SACEU.
- H2O [cell envelope] + phosphatidylcholine (1-16:1, 2-18:1) [cell envelope] + 0.00029869 prot_A0A0L8RFW9 [cytoplasm] → choline [cell envelope] + H+ [cell envelope] + phosphatidate (1-16:1, 2-18:1) [cell envelope]. PC phospholipase D (1-16:1, 2-18:1), cell envelope (No1), encoded by A0A0L8RFW9_SACEU.
- H2O [cell envelope] + phosphatidylcholine (1-18:0, 2-18:1) [cell envelope] + 0.00029869 prot_A0A0L8RFW9 [cytoplasm] → choline [cell envelope] + H+ [cell envelope] + phosphatidate (1-18:0, 2-18:1) [cell envelope]. PC phospholipase D (1-18:0, 2-18:1), cell envelope (No1), encoded by A0A0L8RFW9_SACEU.
- H2O [cell envelope] + phosphatidylcholine (1-18:1, 2-18:1) [cell envelope] + 0.00029869 prot_A0A0L8RFW9 [cytoplasm] → choline [cell envelope] + H+ [cell envelope] + phosphatidate (1-18:1, 2-18:1) [cell envelope]. PC phospholipase D (1-18:1, 2-18:1), cell envelope (No1), encoded by A0A0L8RFW9_SACEU.
- FAD + glycerol 3-phosphate → dihydroxyacetone phosphate + FADH2 in the mitochondrion. glycerol-3-phosphate dehydrogenase (fad) (EC 1.1.5.3), encoded by A0A0L8RHW4_SACEU.
- dihydroxyacetone phosphate + H+ + NADH → pmet_r_0492 in the mitochondrion. glycerol-3-phosphate dehydrogenase (NAD) (arm), encoded by A0A0L8RLD9_SACEU or A0A0L8RHT8_SACEU.
- 7.1225e-07 prot_A0A0L8RLD9 [cytoplasm] + pmet_r_0492 [mitochondrion] → glycerol 3-phosphate [mitochondrion] + NAD [mitochondrion]. glycerol-3-phosphate dehydrogenase (NAD) (No1), encoded by A0A0L8RLD9_SACEU.
- 7.1225e-07 prot_A0A0L8RHT8 [cytoplasm] + pmet_r_0492 [mitochondrion] → glycerol 3-phosphate [mitochondrion] + NAD [mitochondrion]. glycerol-3-phosphate dehydrogenase (NAD) (No2), encoded by A0A0L8RHT8_SACEU.
- isocitrate → glyoxylate + succinate in the cytoplasm. isocitrate lyase (EC 4.1.3.1, 4.1.3.30), encoded by A0A0L8RLI1_SACEU.
- UDP-D-glucose → UDP-D-galactose in the cytoplasm. UDPglucose 4-epimerase (EC 5.1.3.2, 5.1.3.3), encoded by A0A0L8RMS9_SACEU.
- UDP-D-galactose → UDP-D-glucose in the cytoplasm. UDPglucose 4-epimerase (reversible) (EC 5.1.3.2, 5.1.3.3), encoded by A0A0L8RMS9_SACEU.
- farnesyl diphosphate [lipid particle] + isopentenyl diphosphate [lipid particle] + 8.4175e-05 prot_A0A0L8RN06 [cytoplasm] → diphosphate [lipid particle] + geranylgeranyl diphosphate [lipid particle]. cis-prenyltransferase step 01 (No1), encoded by A0A0L8RN06_SACEU.
- geranylgeranyl diphosphate [lipid particle] + isopentenyl diphosphate [lipid particle] + 0.00081699 prot_A0A0L8RN06 [cytoplasm] → diphosphate [lipid particle] + pentaprenyl diphosphate [lipid particle]. cis-prenyltransferase step 02 (No1), encoded by A0A0L8RN06_SACEU.
- isopentenyl diphosphate [lipid particle] + pentaprenyl diphosphate [lipid particle] + 0.0075075 prot_A0A0L8RN06 [cytoplasm] → diphosphate [lipid particle] + hexaprenyl diphosphate [lipid particle]. cis-prenyltransferase step 03 (No1), encoded by A0A0L8RN06_SACEU.
- hexaprenyl diphosphate [lipid particle] + isopentenyl diphosphate [lipid particle] + 0.0075075 prot_A0A0L8RN06 [cytoplasm] → diphosphate [lipid particle] + heptaprenyl diphosphate [lipid particle]. cis-prenyltransferase step 04 (No1), encoded by A0A0L8RN06_SACEU.
- heptaprenyl diphosphate [lipid particle] + isopentenyl diphosphate [lipid particle] + 0.0075075 prot_A0A0L8RN06 [cytoplasm] → diphosphate [lipid particle] + octaprenyl diphosphate [lipid particle]. cis-prenyltransferase step 05 (No1), encoded by A0A0L8RN06_SACEU.
- isopentenyl diphosphate [lipid particle] + octaprenyl diphosphate [lipid particle] + 0.0075075 prot_A0A0L8RN06 [cytoplasm] → diphosphate [lipid particle] + nonaprenyl diphosphate [lipid particle]. cis-prenyltransferase step 06 (No1), encoded by A0A0L8RN06_SACEU.
- isopentenyl diphosphate [lipid particle] + nonaprenyl diphosphate [lipid particle] + 0.0075075 prot_A0A0L8RN06 [cytoplasm] → decaprenyl diphosphate [lipid particle] + diphosphate [lipid particle]. cis-prenyltransferase step 07 (No1), encoded by A0A0L8RN06_SACEU.
- decaprenyl diphosphate [lipid particle] + isopentenyl diphosphate [lipid particle] + 0.0075075 prot_A0A0L8RN06 [cytoplasm] → diphosphate [lipid particle] + undecaprenyl diphosphate [lipid particle]. cis-prenyltransferase step 08 (No1), encoded by A0A0L8RN06_SACEU.
- isopentenyl diphosphate [lipid particle] + undecaprenyl diphosphate [lipid particle] + 0.0075075 prot_A0A0L8RN06 [cytoplasm] → diphosphate [lipid particle] + dodecaprenyl diphosphate [lipid particle]. cis-prenyltransferase step 09 (No1), encoded by A0A0L8RN06_SACEU.
- dodecaprenyl diphosphate [lipid particle] + isopentenyl diphosphate [lipid particle] + 0.0075075 prot_A0A0L8RN06 [cytoplasm] → diphosphate [lipid particle] + tridecaprenyl diphosphate [lipid particle]. cis-prenyltransferase step 10 (No1), encoded by A0A0L8RN06_SACEU.
- isopentenyl diphosphate [lipid particle] + tridecaprenyl diphosphate [lipid particle] + 0.0075075 prot_A0A0L8RN06 [cytoplasm] → diphosphate [lipid particle] + tetradecaprenyl diphosphate [lipid particle]. cis-prenyltransferase step 11 (No1), encoded by A0A0L8RN06_SACEU.
- isopentenyl diphosphate [lipid particle] + tetradecaprenyl diphosphate [lipid particle] + 0.0075075 prot_A0A0L8RN06 [cytoplasm] → diphosphate [lipid particle] + pentadecaprenyl diphosphate [lipid particle]. cis-prenyltransferase step 12 (No1), encoded by A0A0L8RN06_SACEU.
- isopentenyl diphosphate [lipid particle] + pentadecaprenyl diphosphate [lipid particle] + 0.0075075 prot_A0A0L8RN06 [cytoplasm] → diphosphate [lipid particle] + hexadecaprenyl diphosphate [lipid particle]. cis-prenyltransferase step 13 (No1), encoded by A0A0L8RN06_SACEU.
- hexadecaprenyl diphosphate [lipid particle] + isopentenyl diphosphate [lipid particle] + 0.0075075 prot_A0A0L8RN06 [cytoplasm] → diphosphate [lipid particle] + heptadecaprenyl diphosphate [lipid particle]. cis-prenyltransferase step 14 (No1), encoded by A0A0L8RN06_SACEU.
- heptadecaprenyl diphosphate [lipid particle] + isopentenyl diphosphate [lipid particle] + 0.0075075 prot_A0A0L8RN06 [cytoplasm] → diphosphate [lipid particle] + octadecaprenyl diphosphate [lipid particle]. cis-prenyltransferase step 15 (No1), encoded by A0A0L8RN06_SACEU.
- isopentenyl diphosphate [lipid particle] + octadecaprenyl diphosphate [lipid particle] + 0.0075075 prot_A0A0L8RN06 [cytoplasm] → diphosphate [lipid particle] + nonadecaprenyl diphosphate [lipid particle]. cis-prenyltransferase step 16 (No1), encoded by A0A0L8RN06_SACEU.
- isopentenyl diphosphate [lipid particle] + nonadecaprenyl diphosphate [lipid particle] + 0.0075075 prot_A0A0L8RN06 [cytoplasm] → diphosphate [lipid particle] + icosaprenyl diphosphate [lipid particle]. cis-prenyltransferase step 17 (No1), encoded by A0A0L8RN06_SACEU.
- icosaprenyl diphosphate [lipid particle] + isopentenyl diphosphate [lipid particle] + 0.0075075 prot_A0A0L8RN06 [cytoplasm] → diphosphate [lipid particle] + henicosaprenyl diphosphate [lipid particle]. cis-prenyltransferase step 18 (No1), encoded by A0A0L8RN06_SACEU.
- henicosaprenyl diphosphate [lipid particle] + isopentenyl diphosphate [lipid particle] + 0.0075075 prot_A0A0L8RN06 [cytoplasm] → diphosphate [lipid particle] + docosaprenyl diphosphate [lipid particle]. cis-prenyltransferase step 19 (No1), encoded by A0A0L8RN06_SACEU.
- diphosphate [lipid particle] + octadecaprenyl diphosphate [lipid particle] + 8.4175e-05 prot_A0A0L8RN06 [cytoplasm] → heptadecaprenyl diphosphate [lipid particle] + isopentenyl diphosphate [lipid particle]. cis-prenyltransferase step 15 (reversible) (No1), encoded by A0A0L8RN06_SACEU.
- diphosphate [lipid particle] + heptadecaprenyl diphosphate [lipid particle] + 8.4175e-05 prot_A0A0L8RN06 [cytoplasm] → hexadecaprenyl diphosphate [lipid particle] + isopentenyl diphosphate [lipid particle]. cis-prenyltransferase step 14 (reversible) (No1), encoded by A0A0L8RN06_SACEU.
- citrate → pmet_r_0303 in the cytoplasm. citrate to cis-aconitate(3-), cytoplasmic (arm), encoded by A0A0L8REX6_SACEU or A0A0L8RGC2_SACEU.
- 1.382e-10 prot_A0A0L8REX6 + pmet_r_0303 → cis-aconitate + H2O in the cytoplasm. citrate to cis-aconitate(3-), cytoplasmic (No1), encoded by A0A0L8REX6_SACEU.
- cis-aconitate + H2O → pmet_r_2305 in the cytoplasm. cis-aconitate(3-) to isocitrate (arm), encoded by A0A0L8REX6_SACEU or A0A0L8RGC2_SACEU.
- 1.382e-10 prot_A0A0L8REX6 + pmet_r_2305 → isocitrate in the cytoplasm. cis-aconitate(3-) to isocitrate (No1), encoded by A0A0L8REX6_SACEU.
- isocitrate → pmet_r_2305_REV in the cytoplasm. cis-aconitate(3-) to isocitrate (reversible) (arm), encoded by A0A0L8REX6_SACEU or A0A0L8RGC2_SACEU.
- 1.382e-10 prot_A0A0L8REX6 + pmet_r_2305_REV → cis-aconitate + H2O in the cytoplasm. cis-aconitate(3-) to isocitrate (reversible) (No1), encoded by A0A0L8REX6_SACEU.
- cis-aconitate + H2O → pmet_r_0303_REV in the cytoplasm. citrate to cis-aconitate(3-), cytoplasmic (reversible) (arm), encoded by A0A0L8REX6_SACEU or A0A0L8RGC2_SACEU.
- 1.382e-10 prot_A0A0L8REX6 + pmet_r_0303_REV → citrate in the cytoplasm. citrate to cis-aconitate(3-), cytoplasmic (reversible) (No1), encoded by A0A0L8REX6_SACEU.
- 1.382e-10 prot_A0A0L8RGC2 + pmet_r_0303_REV → citrate in the cytoplasm. citrate to cis-aconitate(3-), cytoplasmic (reversible) (No2), encoded by A0A0L8RGC2_SACEU.
- 1.382e-10 prot_A0A0L8RGC2 + pmet_r_2305_REV → cis-aconitate + H2O in the cytoplasm. cis-aconitate(3-) to isocitrate (reversible) (No2), encoded by A0A0L8RGC2_SACEU.
- 1.382e-10 prot_A0A0L8RGC2 + pmet_r_2305 → isocitrate in the cytoplasm. cis-aconitate(3-) to isocitrate (No2), encoded by A0A0L8RGC2_SACEU.
- 1.382e-10 prot_A0A0L8RGC2 + pmet_r_0303 → cis-aconitate + H2O in the cytoplasm. citrate to cis-aconitate(3-), cytoplasmic (No2), encoded by A0A0L8RGC2_SACEU.
- ATP [mitochondrion] + CoA [mitochondrion] + itaconate [mitochondrion] + 4.7241e-06 prot_A0A0L8RB35 [cytoplasm] + 4.7241e-06 prot_A0A0L8RJX1 [cytoplasm] → ADP [mitochondrion] + itaconyl-CoA [mitochondrion] + phosphate [mitochondrion]. itaconate-CoA ligase (ADP-forming) (No1), encoded by A0A0L8RJX1_SACEU and A0A0L8RB35_SACEU.
- ADP [mitochondrion] + itaconyl-CoA [mitochondrion] + phosphate [mitochondrion] + 1.2626e-05 prot_A0A0L8RB35 [cytoplasm] + 1.2626e-05 prot_A0A0L8RJX1 [cytoplasm] → ATP [mitochondrion] + CoA [mitochondrion] + itaconate [mitochondrion]. itaconate-CoA ligase (ADP-forming) (reversible) (No1), encoded by A0A0L8RJX1_SACEU and A0A0L8RB35_SACEU.
- ATP + dIDP + 1.3323e-07 prot_A0A0L8RFN4 → ADP + dITP in the cytoplasm. nucleoside diphosphate kinase (No1), encoded by A0A0L8RFN4_SACEU.
- ADP + dITP + 2.0886e-05 prot_A0A0L8RFN4 → ATP + dIDP in the cytoplasm. nucleoside diphosphate kinase (reversible) (No1), encoded by A0A0L8RFN4_SACEU.
- ATP + dUDP + 1.3323e-07 prot_A0A0L8RFN4 → ADP + dUTP in the cytoplasm. nucleoside diphosphate kinase (No1), encoded by A0A0L8RFN4_SACEU.
- ADP + dUTP + 2.0886e-05 prot_A0A0L8RFN4 → ATP + dUDP in the cytoplasm. nucleoside diphosphate kinase (reversible) (No1), encoded by A0A0L8RFN4_SACEU.
- guanosine [mitochondrion] + phosphate [mitochondrion] + 4.7081e-06 prot_A0A0L8REN9 [cytoplasm] → alpha-D-ribose 1-phosphate(2-) [mitochondrion] + guanine [mitochondrion]. guanosine phosphorylase (No1), encoded by A0A0L8REN9_SACEU.
- alpha-D-ribose 1-phosphate(2-) [mitochondrion] + guanine [mitochondrion] + 1.7581e-06 prot_A0A0L8REN9 [cytoplasm] → guanosine [mitochondrion] + phosphate [mitochondrion]. guanosine phosphorylase (reversible) (No1), encoded by A0A0L8REN9_SACEU.
- phosphatidate (1-16:0, 2-16:1) [mitochondrial membrane] + CTP [mitochondrial membrane] + H+ [mitochondrial membrane] + 3.1141e-05 prot_A0A0L8RNI6 [cytoplasm] → diphosphate [mitochondrial membrane] + CDP-diacylglycerol (1-16:0, 2-16:1) [mitochondrial membrane]. CDP-diacylglycerol synthase (1-16:0, 2-16:1), mitochondrial membrane (No1), encoded by A0A0L8RNI6_SACEU.
- diphosphate [mitochondrial membrane] + CDP-diacylglycerol (1-16:0, 2-16:1) [mitochondrial membrane] + 3.1141e-05 prot_A0A0L8RNI6 [cytoplasm] → phosphatidate (1-16:0, 2-16:1) [mitochondrial membrane] + CTP [mitochondrial membrane] + H+ [mitochondrial membrane]. CDP-diacylglycerol synthase (1-16:0, 2-16:1), mitochondrial membrane (reversible) (No1), encoded by A0A0L8RNI6_SACEU.
- CTP [mitochondrial membrane] + H+ [mitochondrial membrane] + phosphatidate (1-16:1, 2-16:1) [mitochondrial membrane] + 3.1141e-05 prot_A0A0L8RNI6 [cytoplasm] → diphosphate [mitochondrial membrane] + CDP-diacylglycerol (1-16:1, 2-16:1) [mitochondrial membrane]. CDP-diacylglycerol synthase (1-16:1, 2-16:1), mitochondrial membrane (No1), encoded by A0A0L8RNI6_SACEU.
- diphosphate [mitochondrial membrane] + CDP-diacylglycerol (1-16:1, 2-16:1) [mitochondrial membrane] + 3.1141e-05 prot_A0A0L8RNI6 [cytoplasm] → CTP [mitochondrial membrane] + H+ [mitochondrial membrane] + phosphatidate (1-16:1, 2-16:1) [mitochondrial membrane]. CDP-diacylglycerol synthase (1-16:1, 2-16:1), mitochondrial membrane (reversible) (No1), encoded by A0A0L8RNI6_SACEU.
- CTP [mitochondrial membrane] + H+ [mitochondrial membrane] + phosphatidate (1-18:0, 2-16:1) [mitochondrial membrane] + 3.1141e-05 prot_A0A0L8RNI6 [cytoplasm] → diphosphate [mitochondrial membrane] + CDP-diacylglycerol (1-18:0, 2-16:1) [mitochondrial membrane]. CDP-diacylglycerol synthase (1-18:0, 2-16:1), mitochondrial membrane (No1), encoded by A0A0L8RNI6_SACEU.
- diphosphate [mitochondrial membrane] + CDP-diacylglycerol (1-18:0, 2-16:1) [mitochondrial membrane] + 3.1141e-05 prot_A0A0L8RNI6 [cytoplasm] → CTP [mitochondrial membrane] + H+ [mitochondrial membrane] + phosphatidate (1-18:0, 2-16:1) [mitochondrial membrane]. CDP-diacylglycerol synthase (1-18:0, 2-16:1), mitochondrial membrane (reversible) (No1), encoded by A0A0L8RNI6_SACEU.
- CTP [mitochondrial membrane] + H+ [mitochondrial membrane] + phosphatidate (1-18:1, 2-16:1) [mitochondrial membrane] + 3.1141e-05 prot_A0A0L8RNI6 [cytoplasm] → diphosphate [mitochondrial membrane] + CDP-diacylglycerol (1-18:1, 2-16:1) [mitochondrial membrane]. CDP-diacylglycerol synthase (1-18:1, 2-16:1), mitochondrial membrane (No1), encoded by A0A0L8RNI6_SACEU.
- diphosphate [mitochondrial membrane] + CDP-diacylglycerol (1-18:1, 2-16:1) [mitochondrial membrane] + 3.1141e-05 prot_A0A0L8RNI6 [cytoplasm] → CTP [mitochondrial membrane] + H+ [mitochondrial membrane] + phosphatidate (1-18:1, 2-16:1) [mitochondrial membrane]. CDP-diacylglycerol synthase (1-18:1, 2-16:1), mitochondrial membrane (reversible) (No1), encoded by A0A0L8RNI6_SACEU.
- CTP [mitochondrial membrane] + H+ [mitochondrial membrane] + phosphatidate (1-16:0, 2-18:1) [mitochondrial membrane] + 3.1141e-05 prot_A0A0L8RNI6 [cytoplasm] → diphosphate [mitochondrial membrane] + CDP-diacylglycerol (1-16:0, 2-18:1) [mitochondrial membrane]. CDP-diacylglycerol synthase (1-16:0, 2-18:1), mitochondrial membrane (No1), encoded by A0A0L8RNI6_SACEU.
- diphosphate [mitochondrial membrane] + CDP-diacylglycerol (1-16:0, 2-18:1) [mitochondrial membrane] + 3.1141e-05 prot_A0A0L8RNI6 [cytoplasm] → CTP [mitochondrial membrane] + H+ [mitochondrial membrane] + phosphatidate (1-16:0, 2-18:1) [mitochondrial membrane]. CDP-diacylglycerol synthase (1-16:0, 2-18:1), mitochondrial membrane (reversible) (No1), encoded by A0A0L8RNI6_SACEU.
- CTP [mitochondrial membrane] + H+ [mitochondrial membrane] + phosphatidate (1-16:1, 2-18:1) [mitochondrial membrane] + 3.1141e-05 prot_A0A0L8RNI6 [cytoplasm] → diphosphate [mitochondrial membrane] + CDP-diacylglycerol (1-16:1, 2-18:1) [mitochondrial membrane]. CDP-diacylglycerol synthase (1-16:1, 2-18:1), mitochondrial membrane (No1), encoded by A0A0L8RNI6_SACEU.
- diphosphate [mitochondrial membrane] + CDP-diacylglycerol (1-16:1, 2-18:1) [mitochondrial membrane] + 3.1141e-05 prot_A0A0L8RNI6 [cytoplasm] → CTP [mitochondrial membrane] + H+ [mitochondrial membrane] + phosphatidate (1-16:1, 2-18:1) [mitochondrial membrane]. CDP-diacylglycerol synthase (1-16:1, 2-18:1), mitochondrial membrane (reversible) (No1), encoded by A0A0L8RNI6_SACEU.